Upstream protein: EYA4
Organism: Homo sapiens
Modification: phosphorylation
Evidence: text mining, prediction, high-throughput screens or automatic expansion of pathway diagrams; not curated as such by hand; the effect may be indirect
Protein name: Protein phosphatase EYA4

Proteins and sites reported downstream:
1. CTNNB1: Ser552 [REACH; PMID 31385398]
2. H2AX: Tyr143 [Reactome]